Histidine metabolism in Lodderomyces elongisporus (strain ATCC 11503 / CBS 2605 / JCM 1781 / NBRC 1676 / NRRL YB-4239)
Subsystem of Path2Models BMID000000140951, a genome-scale metabolic model of Lodderomyces elongisporus (strain ATCC 11503 / CBS 2605 / JCM 1781 / NBRC 1676 / NRRL YB-4239). It holds 13 reactions and 13 genes.
The model assigns no subsystems; reactions are grouped by the KEGG pathway of their KEGG reaction, so a group may be only a fragment of its pathway. Arrows are two-way because the pipeline did not curate directions.

1. 1-(5-phospho-D-ribosyl)-ATP:diphosphate phospho-alpha-D-ribosyl-transferase (MNXR55088_i), EC 2.4.2.17
   ATP + 5-phosphoribosyl diphosphate <-> diphosphate(3-) + 1-(5-phospho-D-ribosyl)-ATP  (intracellular)
   Genes: LELG_04099

2. Phosphoribosyl-ATP pyrophosphohydrolase (MNXR4426_i), EC 3.6.1.31
   H(+) + diphosphate(3-) + 1-(5-phosphoribosyl)-5'-AMP <-> 1-(5-phospho-D-ribosyl)-ATP + H2O  (intracellular)
   Genes: LELG_04328

3. 5-Amino-2-oxopentanoate:2-oxoglutarate aminotransferase (MNXR31722_i), EC 2.6.1.9
   3-(imidazol-4-yl)-2-oxopropyl phosphate(2-) + L-glutamate <-> L-histidinol phosphate(1-) + 2-oxoglutarate  (intracellular)
   Genes: LELG_04294

4. L-Histidinol-phosphate phosphohydrolase (MNXR2969_i), EC 3.1.3.15
   L-histidinol(1+) + phosphate <-> L-histidinol phosphate(1-) + H2O  (intracellular)
   Genes: LELG_05176

5. D-erythro-1-(Imidazol-4-yl)glycerol 3-phosphate hydro-lyase (MNXR3090_i), EC 4.2.1.19
   3-(imidazol-4-yl)-2-oxopropyl phosphate(2-) + H2O <-> D-erythro-1-(imidazol-4-yl)glycerol 3-phosphate(2-)  (intracellular)
   Genes: LELG_01003

6. R04558 (MNXR31741_i), EC 2.4.2.-, 4.1.3.-
   H(+) + D-erythro-1-(imidazol-4-yl)glycerol 3-phosphate(2-) + 5-amino-1-(5-phospho-D-ribosyl)imidazole-4-carboxamide(2-) + L-glutamate <-> 5-[(5-phospho-1-deoxy-D-ribulos-1-ylimino)methylamino]-1-(5-phospho-D-ribosyl)imidazole-4-carboxamide + L-glutamine zwitterion  (intracellular)
   Genes: LELG_05118

7. N-(5'-Phospho-D-ribosylformimino)-5-amino-1- (5''-phospho-D-ribosyl)-4-imidazolecarboxamide ketol-isomerase (MNXR4439_i), EC 5.3.1.16
   1-(5-phospho-D-ribosyl)-5-[(5-phospho-D-ribosylamino)methylideneamino]imidazole-4-carboxamide(4-) <-> 5-[(5-phospho-1-deoxy-D-ribulos-1-ylimino)methylamino]-1-(5-phospho-D-ribosyl)imidazole-4-carboxamide  (intracellular)
   Genes: LELG_04599

8. 1-(5-phospho-D-ribosyl)-AMP 1,6-hydrolase (MNXR4424_i), EC 3.5.4.19
   1-(5-phospho-D-ribosyl)-5-[(5-phospho-D-ribosylamino)methylideneamino]imidazole-4-carboxamide(4-) <-> 1-(5-phosphoribosyl)-5'-AMP + H2O  (intracellular)
   Genes: LELG_04328

9. S-adenosyl-L-methionine:L-histidine N-methyltransferase (MNXR790_i), EC 2.1.1.-
   H(+) + S-adenosyl-L-homocysteine + N(pros)-methyl-L-histidine <-> L-histidine zwitterion + S-adenosyl-L-methionine  (intracellular)
   Genes: LELG_03736

10. L-histidinal:NAD+ oxidoreductase (MNXR59227_i), EC 1.1.1.23
   H2O + L-histidinal + NAD(+) <-> 2 H(+) + NADH(2-) + L-histidine zwitterion  (intracellular)
   Genes: LELG_04328

11. Imidazole acetaldehyde:NAD+ oxidoreductase (MNXR3098_i), EC 1.2.1.3
   2 H(+) + NADH(2-) + imidazole-4-acetate <-> imidazole-4-acetaldehyde + H2O + NAD(+)  (intracellular)
   Genes: LELG_01092 or LELG_01093 or LELG_01444 or LELG_05045

12. 3-Methylimidazole acetaldehyde:NAD+ oxidoreductase (MNXR55686_i), EC 1.2.1.5
   H2O + 1-methylimidazole-4-acetaldehyde + NAD(+) <-> H(+) + H(+) + NADH(2-) + 3-Methylimidazoleacetic acid  (intracellular)
   Genes: LELG_03249

13. L-Histidinol:NAD+ oxidoreductase (MNXR58251_i), EC 1.1.1.23
   H(+) + NADH(2-) + L-histidinal <-> L-histidinol(1+) + NAD(+)  (intracellular)
   Genes: LELG_04328

Genes: LELG_01092, LELG_01093, LELG_01444, LELG_05045, LELG_03249, LELG_04099, LELG_04328, LELG_05176, LELG_04294, LELG_01003, LELG_04599, LELG_05118, LELG_03736